Pyridoxal 5'-phosphate biosynthesis in Christensenella minuta

Class: Cofactor biosynthesis. Proteins placed by automatic annotation (unreviewed entries).

Member: pyridoxal 5'-phosphate synthase (glutamine hydrolyzing) (EC 4.3.3.6). Genes: pdxS (HMPREF3293_01949, A0A136Q3X0)
  aldehydo-D-ribose 5-phosphate + D-glyceraldehyde 3-phosphate + L-glutamine = pyridoxal 5'-phosphate + L-glutamate + phosphate + 3 H2O + H(+) [RHEA:31507]
Member: pyridoxal 5'-phosphate synthase (glutamine hydrolyzing) (EC 4.3.3.6); glutaminase (EC 3.5.1.2). Genes: pdxT (HMPREF3293_01950, A0A136Q3V3)
  aldehydo-D-ribose 5-phosphate + D-glyceraldehyde 3-phosphate + L-glutamine = pyridoxal 5'-phosphate + L-glutamate + phosphate + 3 H2O + H(+) [RHEA:31507]
  L-glutamine + H2O = L-glutamate + NH4(+) [RHEA:15889]
